Tryptophan metabolism in Acinetobacter sp. (strain ADP1)
Subsystem of Path2Models BMID000000140771, a genome-scale metabolic model of Acinetobacter sp. (strain ADP1). It holds 13 reactions and 28 genes.
The model assigns no subsystems; reactions are grouped by the KEGG pathway of their KEGG reaction, so a group may be only a fragment of its pathway. Arrows are two-way because the pipeline did not curate directions.

1. (S)-3-Hydroxybutanoyl-CoA hydro-lyase (MNXR1863_i), EC 4.2.1.-, 4.2.1.116, 4.2.1.17, 4.2.1.55
   H2O + crotonoyl-CoA(4-) <-> (S)-3-hydroxybutanoyl-CoA(4-)  (intracellular)
   Genes: fadB [ACIAD0335] or ACIAD_RS07380 [ACIAD1608] or ACIAD_RS13500 [ACIAD2989] or MetaCyc_GJVV_1483_MONOMER or MetaCyc_GJVV_2427_MONOMER

2. (S)-3-Hydroxybutanoyl-CoA:NAD+ oxidoreductase (MNXR2899_i), EC 1.1.1.157, 1.1.1.211, 1.1.1.35
   H(+) + NADH(2-) + acetoacetyl-CoA(4-) <-> (S)-3-hydroxybutanoyl-CoA(4-) + NAD(+)  (intracellular)
   Genes: fadB [ACIAD0335] or ACIAD_RS13500 [ACIAD2989] or ACIAD_RS07785 [ACIAD1690]

3. 2-oxoadipate dehydrogenase complex (MNXR103_i), EC 1.2.1.52, 1.2.4.2, 1.8.1.4, 2.3.1.61
   CoA + 2-oxoadipate(2-) + NAD(+) <-> NADH(2-) + CO(2) + glutaryl-CoA(5-)  (intracellular)
   Genes: ACIAD_RS12985 [ACIAD2876]

4. Glutaryl-CoA:(acceptor) 2,3-oxidoreductase (decarboxylating) (MNXR58248_i), EC 1.3.8.6, 1.3.99.7
   CO(2) + crotonoyl-CoA(4-) + a reduced electron-transfer flavoprotein <-> Electron-transferring flavoprotein + glutaryl-CoA(5-)  (intracellular)
   Genes: ACIAD_RS07620 [ACIAD1660]

5. L-tryptophan:oxygen 2-oxidoreductase (decarboxylating) (MNXR7538_i), EC 1.13.12.3
   dioxygen + L-tryptophan zwitterion <-> CO(2) + H2O + indole-3-acetamide  (intracellular)

6. Indole-3-acetamide hydro-lyase (MNXR15529_i), EC 4.2.1.84
   indole-3-acetamide <-> indole-3-acetonitrile + H2O  (intracellular)
   Genes: nthB [ACIAD1615] or nthA [ACIAD1616] or MetaCyc_GJVV_1529_MONOMER or MetaCyc_GJVV_1530_MONOMER

7. Indole-3-acetamide amidohydrolase (MNXR55042_i), EC 3.5.1.4
   H2O + indole-3-acetamide <-> NH4(+) + indole-3-acetate  (intracellular)
   Genes: ACIAD_RS07425 [ACIAD1618] or MetaCyc_GJVV_1531_MONOMER

8. Indole-3-acetaldehyde:NAD+ oxidoreductase (MNXR654_i), EC 1.2.1.3
   H2O + indole-3-acetaldehyde + NAD(+) <-> 2 H(+) + NADH(2-) + indole-3-acetate  (intracellular)
   Genes: ACIAD_RS07230 [ACIAD1577] or exaC [ACIAD2018] or tgnC [ACIAD2542] or MetaCyc_GJVV_127_MONOMER or MetaCyc_GJVV_1912_MONOMER or MetaCyc_GJVV_2366_MONOMER

9. 5-Hydroxyindoleacetaldehyde:NAD+ oxidoreductase (MNXR275_i), EC 1.2.1.3
   2 H(+) + NADH(2-) + (5-hydroxyindol-3-yl)acetate <-> (5-hydroxyindol-3-yl)acetaldehyde + H2O + NAD(+)  (intracellular)
   Genes: ACIAD_RS07230 [ACIAD1577] or exaC [ACIAD2018] or tgnC [ACIAD2542] or MetaCyc_GJVV_127_MONOMER or MetaCyc_GJVV_1912_MONOMER or MetaCyc_GJVV_2366_MONOMER

10. 5-hydroxyindoleacetaldehyde:oxygen oxidoreductase (MNXR274_i), EC 1.2.3.1
   H(+) + (5-hydroxyindol-3-yl)acetate + hydrogen peroxide <-> (5-hydroxyindol-3-yl)acetaldehyde + H2O + dioxygen  (intracellular)
   Genes: ACIAD_RS07230 [ACIAD1577] or exaC [ACIAD2018] or tgnC [ACIAD2542]

11. R02670 (MNXR46091_i), EC 1.11.1.21, 1.11.1.6
   2 H(+) + 2 hydrogen peroxide + 2 superoxide + Cinnavalininate <-> 2 3-hydroxyanthranilate + 4 dioxygen  (intracellular)
   Genes: ACIAD_RS02075 [ACIAD0451]

12. Acetyl-CoA:acetyl-CoA C-acetyltransferase (MNXR341_i), EC 2.3.1.16, 2.3.1.9
   CoA + acetoacetyl-CoA(4-) <-> 2 acetyl-CoA(4-)  (intracellular)
   Genes: ACIAD_RS03195 [ACIAD0694] or ACIAD_RS07195 [ACIAD1569] or ACIAD_RS07400 [ACIAD1612] or ACIAD_RS07780 [ACIAD1689] or ACIAD_RS09100 [ACIAD1977] or ACIAD_RS11425 [ACIAD2516] or ACIAD_RS13495 [ACIAD2988]

13. R04293 (MNXR4558_i)
   H2O + quinolinate(2-) <-> cis,cis-2-amino-3-(3-oxoprop-1-enyl)but-2-enedioate  (intracellular)

Genes: fadB, ACIAD_RS13500, ACIAD_RS07785, ACIAD_RS07380, MetaCyc_GJVV_1483_MONOMER, MetaCyc_GJVV_2427_MONOMER, ACIAD_RS03195, ACIAD_RS07195, ACIAD_RS07400, ACIAD_RS07780, ACIAD_RS09100, ACIAD_RS11425, ACIAD_RS13495, ACIAD_RS07620, ACIAD_RS02075, ACIAD_RS12985, ACIAD_RS07230, exaC, tgnC, MetaCyc_GJVV_127_MONOMER, MetaCyc_GJVV_1912_MONOMER, MetaCyc_GJVV_2366_MONOMER, nthB, nthA, MetaCyc_GJVV_1529_MONOMER, MetaCyc_GJVV_1530_MONOMER, ACIAD_RS07425, MetaCyc_GJVV_1531_MONOMER